L-isoleucine biosynthesis in Epilithonimonas hungarica

Class: Amino-acid biosynthesis. Proteins placed by automatic annotation (unreviewed entries).

Sub-pathway: 2-oxobutanoate from L-threonine
Step 1 of 1: threonine ammonia-lyase (EC 4.3.1.19). Genes: ilvA (SAMN05421825_1709, A0A1G7ME97)
  L-threonine = 2-oxobutanoate + NH4(+) [RHEA:22108]

Sub-pathway: L-isoleucine from 2-oxobutanoate
Step 1 of 4: acetolactate synthase (EC 2.2.1.6). Genes: SAMN05421825_1714 (A0A1G7MF26), SAMN05421825_1713 (A0A1G7MF84)
  2 pyruvate + H(+) = (2S)-2-acetolactate + CO2 [RHEA:25249]
Step 2 of 4: ketol-acid reductoisomerase (NADP(+)) (EC 1.1.1.86); ketol-acid reductoisomerase [NAD(P)(+)] (EC 1.1.1.383). Genes: ilvC (SAMN05421825_1712, A0A1G7MEX8)
  (2R)-2,3-dihydroxy-3-methylbutanoate + NADP(+) = (2S)-2-acetolactate + NADPH + H(+) [RHEA:22068]
  (2R,3R)-2,3-dihydroxy-3-methylpentanoate + NADP(+) = (S)-2-ethyl-2-hydroxy-3-oxobutanoate + NADPH + H(+) [RHEA:13493]
Step 3 of 4: dihydroxy-acid dehydratase (EC 4.2.1.9). Genes: ilvD (SAMN05421825_1715, A0A1G7MF34)
  (2R,3R)-2,3-dihydroxy-3-methylpentanoate = (S)-3-methyl-2-oxopentanoate + H2O [RHEA:27694]
  (2R)-2,3-dihydroxy-3-methylbutanoate = 3-methyl-2-oxobutanoate + H2O [RHEA:24809]
Step 4 of 4: branched-chain-amino-acid transaminase (EC 2.6.1.42). Genes: ilvE (SAMN05421825_1716, A0A1G7MFJ4)
  L-leucine + 2-oxoglutarate = 4-methyl-2-oxopentanoate + L-glutamate [RHEA:18321]
  L-valine + 2-oxoglutarate = 3-methyl-2-oxobutanoate + L-glutamate [RHEA:24813]
  L-isoleucine + 2-oxoglutarate = (S)-3-methyl-2-oxopentanoate + L-glutamate [RHEA:24801]
